Tricarboxylic acid cycle in Bifidobacterium simiarum

Class: Carbohydrate metabolism. Proteins placed by automatic annotation (unreviewed entries).

Sub-pathway: isocitrate from oxaloacetate
Step 1 of 2: citrate synthase (unknown stereospecificity) (EC 2.3.3.16); citrate (Si)-synthase (EC 2.3.3.1). Genes: CSQ87_03855 (A0A2M9HFH5)
  oxaloacetate + acetyl-CoA + H2O = citrate + CoA + H(+) [RHEA:16845]
Step 2 of 2: aconitate hydratase (EC 4.2.1.3). Genes: acnA (CSQ87_06465, A0A2M9HEH9)
  citrate = D-threo-isocitrate [RHEA:10336]

Sub-pathway: succinate from succinyl-CoA (ligase route)
Step 1 of 1: succinate--CoA ligase (ADP-forming) (EC 6.2.1.5); succinate--CoA ligase (GDP-forming) (EC 6.2.1.4). Genes: sucD (CSQ87_08645, A0A2M9HD91), sucC (CSQ87_08650, A0A2M9HDB2)
  succinate + ATP + CoA = succinyl-CoA + ADP + phosphate [RHEA:17661]
  GTP + succinate + CoA = succinyl-CoA + GDP + phosphate [RHEA:22120]
